acetyl-CoA biosynthesis (from citrate)

Organism: Solanum lycopersicum
Source: LycoCyc Gramene table (computationally predicted pathway/genome database)

Identifier: PWY-5172
Pathway class: Acetyl-CoA Biosynthesis
Evidence in the reference record: computational

Summary (from the reference record of this pathway):
Acetyl-CoA is a central metabolite that plays important roles in many aspects of metabolism. In plants, like in animals, mitochondrial acetyl-CoA feeds into the TCA cycle for the generation of energy and reducing power. In the plastid, acetyl-CoA serves as a substrate for de novo fatty acid biosynthesis. In the plant cell cytosol, acetyl-CoA, its derivative malonyl-CoA to be precise, is a precursor for the synthesis of very long chain fatty acids and many secondary metabolites including flavonoids and terpenoids. The distinct pools of acetyl-CoA are generated via different biosynthetic routes in plants. The mitochondrial and plastid acetyl-CoA pools are derived from pyruvate by pyruvate dehydrogenase complex (see pathway acetyl-CoA biosynthesis (from pyruvate)), whereas, the cytosolic pool is derived from citrate and ATP, catalyzed by ATP-citrate lyase. Besides plants, the pathway for acetyl-CoA biosynthesis from cirate, illustrated here, also occurs in vertebrates. In vertebrates, de novo fatty acid biosynthesis and cholesterol genesis are cytosolic processes. The acetyl-CoA synthesized from citrate in the cytosol feeds into these processes.

Steps:
1. citrate + coenzyme A + ATP => oxaloacetate + acetyl-CoA + phosphate + ADP (EC 2.3.3.8; ATP-CITRATE-PRO-S--LYASE-RXN)
   enzyme: ATP-citrate lyase, encoded by SGN-U593123, SGN-U593095, SGN-U592706, SGN-U587970, SGN-U587968, SGN-U578021, SGN-U591480, SGN-U591408, SGN-U566946, SGN-U566945, SGN-U566947, SGN-U587969, SGN-U587972, SGN-U579735, SGN-U587973

Genes (15): SGN-U593123, SGN-U593095, SGN-U592706, SGN-U587970, SGN-U587968, SGN-U578021, SGN-U591480, SGN-U591408, SGN-U566946, SGN-U566945, SGN-U566947, SGN-U587969, SGN-U587972, SGN-U579735, SGN-U587973
